Organism: Homo sapiens

Predicted complexes listed under this subunit:
TNRC6C, [this subunit] [hu.MAP]
TNRC6C, [this subunit], RAB23 [hu.MAP]
E2F5, CCDC184, [this subunit] [hu.MAP2]
CLCN3, E2F5, CCDC184, CEP44, [this subunit] [hu.MAP2]

Subunit: GGA1